Tumor necrosis factor ligand superfamily member 6 (Lymphotoxin-alpha, LTA, UniProt A4FUB6)

Organism: Bos taurus

Function
Cytokine that in its homotrimeric form binds to TNFRSF1A/TNFR1, TNFRSF1B/TNFBR and TNFRSF14/HVEM. In its heterotrimeric form with LTB binds to TNFRSF3/LTBR. Lymphotoxin is produced by lymphocytes and cytotoxic for a wide range of tumor cells in vitro and in vivo.

Regulation
Tumor necrosis factor ligand superfamily member 6 activates (+) FAS-FAF-FADD-DAXX-Caspase10 complex